L-lysine degradation via saccharopine pathway in Photorhabdus thracensis

Class: Amino-acid degradation. Proteins placed by automatic annotation (unreviewed entries).

Sub-pathway: glutaryl-CoA from L-lysine
Step 6 of 6: dihydrolipoyllysine-residue succinyltransferase (EC 2.3.1.61). Genes: VY86_14425 (A0A0F7LP04)
  N(6)-[(R)-dihydrolipoyl]-L-lysyl-[protein] + succinyl-CoA = N(6)-[(R)-S(8)-succinyldihydrolipoyl]-L-lysyl-[protein] + CoA [RHEA:15213]
